MapMan bin: Cellular respiration > oxidative phosphorylation > NADH dehydrogenase complex > non-core modules > beta subcomplex > component NDUFB11
Species: Citrus clementina
Database: MapMan bin assignment (PLAZA 5.0)
Identifier: 2.4.1.4.2.9
Parent bin: Cellular respiration > oxidative phosphorylation > NADH dehydrogenase complex > non-core modules > beta subcomplex

Genes assigned to this bin (1):
- LOC18031452 (putative pentatricopeptide repeat-containing protein At3g13770, mitochondrial)
